Helcococcus ovis KG-36
======================

Carbohydrate-active enzymes of this genome, by CAZy family (locus or protein name [GenBank protein]).
Taxonomy ID: 72026
Lineage: cellular organisms; Bacteria; Bacillati; Bacillota; Tissierellia; Tissierellales; Peptoniphilaceae; Helcococcus
Glycoside Hydrolases (GH) in 33 proteins; GlycosylTransferases (GT) in 11 proteins; Polysaccharide Lyases (PL) in 2 proteins; Carbohydrate Esterases (CE) in 2 proteins; Carbohydrate-Binding Modules (CBM) in 6 proteins

GH1 (3): EQF90_000815 [WNZ01419.1]; EQF90_008165 (LacG) [WNZ01231.1]; EQF90_005860 [WNZ00786.1]
GH2+CBM71 (1): EQF90_005925 [WNZ00799.1]
GH3 (1): EQF90_007815 (fragment) [WNZ01163.1]
GH13 (5): EQF90_007130 [WNZ01033.1]; EQF90_008090 (fragment) [WNZ01216.1]; EQF90_004245 (GlgB) [WNZ00474.1]; EQF90_000680 [WNZ01399.1]; EQF90_007870 (PulA) [WNZ01173.1]
GH18 (3): EQF90_001570 [WNZ01564.1]; EQF90_001540 [WNZ01558.1]; EQF90_007785 [WNZ01157.1]
GH20 (1): EQF90_005325 [WNZ00683.1]
GH23 (1): EQF90_002655 [WNZ01757.1]
GH25 (2): EQF90_001340 [WNZ01518.1]; EQF90_006320 [WNZ00876.1]
GH30 (1): EQF90_008160 [WNZ01230.1]
GH38 (1): EQF90_005885 [WNZ00791.1]
GH73 (1): EQF90_002405 [WNZ01708.1]
GH77 (1): EQF90_005550 (MalQ) [WNZ00727.1]
GH84+GH33+GH84 (1): EQF90_005920 [WNZ00798.1]
GH85 (1): EQF90_006930 [WNZ00995.1]
GH88 (1): EQF90_007670 [WNZ01137.1]
GH92 (1): EQF90_000050 [WNZ01276.1]
GH110 (1): EQF90_005890 (fragment) [WNZ00792.1]
GH123 (1): EQF90_004285 [WNZ00482.1]
GH125 (1): EQF90_005880 [WNZ00790.1]
GT2 (2): EQF90_000550 [WNZ01375.1]; EQF90_005315 [WNZ00681.1]
GT4 (1): EQF90_002470 [WNZ01721.1]
GT5 (1): EQF90_004230 (GlgA) [WNZ00471.1]
GT28 (1): EQF90_001270 [WNZ01509.1]
GT35 (2): EQF90_001580 [WNZ01566.1]; EQF90_004225 [WNZ00470.1]
GT51 (1): EQF90_003115 [WNZ01842.1]
GT119 (3): EQF90_007345 [WNZ01074.1]; EQF90_003170 [WNZ01853.1]; EQF90_004205 [WNZ00466.1]
PL12 (1): EQF90_007650 (fragment) [WNZ01133.1]
CE4 (1): EQF90_001555 [WNZ01561.1]
CE9 (1): EQF90_003035 (NagA) [WNZ01827.1]
CBM34+GH13 (1): EQF90_007540 (fragment) [WNZ01111.1]
CBM48+GH13 (2): EQF90_000250 [WNZ01315.1]; EQF90_004220 (PulA) [WNZ00469.1]
CBM70+PL8 (1): EQF90_007695 [WNZ01141.1]
CBM71+GH18 (1): EQF90_001545 [WNZ01559.1]